Mureine biosynthesis in Novacetimonas hansenii C110

Genome GCF_014843995.1 (Alphaproteobacteria); 11 of 11 orthologous groups present.

- MurA, UDP-N-acetylglucosamine enolpyruvyl transferase (COG0766; EC 2.5.1.7): IFJ82_RS04305 (WP_075595614.1, 420 aa)
- MurB, UDP-N-acetylmuramate dehydrogenase (COG0812; 1.3.1.98): IFJ82_RS06445 (WP_225578802.1, 339 aa)
- MurC, UDP-N-acetylmuramate-alanine ligase (COG0773; EC 6.3.2.8): IFJ82_RS06450 (WP_003620573.1, 483 aa)
- MurD, UDP-N-acetylmuramoylalanine-D-glutamate ligase (COG0771; EC 6.3.2.9): IFJ82_RS06465 (WP_192266022.1, 466 aa)
- MurE, UDP-N-acetylmuramyl tripeptide synthase (COG0769; EC 6.3.2.13): IFJ82_RS06480 (WP_192266026.1, 491 aa)
- MurF, UDP-N-acetylmuramyl pentapeptide synthase (COG0770; EC 6.3.2.10): IFJ82_RS06475 (WP_192266024.1, 475 aa)
- Rfe, UDP-N-acetylmuramyl pentapeptide phosphotransferase/UDP-N-acetylglucosamine-1-phosphate transferase (COG0472; EC 2.7.8.13): IFJ82_RS06470 (WP_003620564.1, 363 aa), IFJ82_RS12085 (WP_192264761.1, 329 aa)
- MurG, UDP-N-acetylglucosamine:LPS N-acetylglucosamine transferase (COG0707; EC 2.4.1.227): IFJ82_RS06455 (WP_003620571.1, 371 aa)
- MurI, Glutamate racemase (COG0796; EC 5.1.1.3): IFJ82_RS07060 (WP_192266104.1, 278 aa)
- DdlA, D-alanine-D-alanine ligase (COG1181; EC 6.3.2.4): IFJ82_RS06440 (WP_192266020.1, 314 aa)
- Alr, Alanine racemase (COG0787; EC 5.1.1.1): IFJ82_RS10175 (WP_225578627.1, 390 aa)
